D-alanine biosynthesis in Flavobacterium rivulicola

Class: Amino-acid biosynthesis. Proteins placed by automatic annotation (unreviewed entries).

Sub-pathway: D-alanine from L-alanine
Step 1 of 1: alanine racemase (EC 5.1.1.1). Genes: HKT18_03420 (A0A7Y3R7A4)
  L-alanine = D-alanine [RHEA:20249]
